EMBL GEMs Croceitalea dokdonensis DOKDO 023: Butanoate metabolism
Organism: Croceitalea dokdonensis DOKDO 023
3 reactions and 3 genes.
The model file names no subsystems; reactions are grouped by the subsystem or pathway that their identifiers have in BiGG, VMH, KEGG or MetaCyc, so a group may be only a fragment of its pathway.

1. Acetoin dehydrogenase (ACTD), EC 1.1.1.303
   NAD+ + R Acetoin → H+ + NADH + Diacetyl  (cytosol)
   Genes: WP_054560353.1

2. Acetoin dehydrogenase (ACTDa)
   NADP+ + R Acetoin → H+ + NADPH + Diacetyl  (cytosol)
   Genes: WP_054560353.1

3. HCO3 equilibration reaction (HCO3E), EC 4.2.1.1
   CO2 + H2O ⇌ H+ + Bicarbonate  (cytosol)
   Genes: WP_054558596.1 or WP_054558715.1 (can also be spontaneous)

Genes: WP_054560353.1, WP_054558596.1, WP_054558715.1